Glyoxylate and dicarboxylate metabolism in Amanita muscaria Koide BX008
Subsystem of Amanita_muscaria_koide_bx008_gca_000827485.Amanita_muscaria_Koide_BX008_v1.0 (zoey-rw/soil_microbe_GEMs), a genome-scale metabolic model of Amanita muscaria Koide BX008. It holds 4 reactions and 5 genes.
The model file names no subsystems; reactions are grouped by the subsystem or pathway that their identifiers have in BiGG, VMH, KEGG or MetaCyc, so a group may be only a fragment of its pathway.

- 2 hydrogen peroxide → 2 H2O + dioxygen in the cytosol. hydrogen-peroxide:hydrogen-peroxide oxidoreductase (1.11.1.6|1.11.1.21), encoded by KIL68540.
- formate + NAD(1-) → CO2 + NADH(2-) in the cytosol. formate:NAD+ oxidoreductase (1.2.1.2|1.17.1.9), encoded by KIL65926.
- isocitric acid → glyoxylate + succinate(2-) in the cytosol. isocitrate glyoxylate-lyase (succinate-forming) (4.1.3.1), encoded by KIL71588 or KIL62163 or KIL61412.
- 2 hydrogen peroxide → 2 H2O + dioxygen in the peroxisome. hydrogen-peroxide:hydrogen-peroxide oxidoreductase (1.11.1.6|1.11.1.21), encoded by KIL68540.

Genes: KIL68540, KIL65926, KIL71588, KIL62163, KIL61412